cholesterol biosynthesis (plants, early side-chain reductase)

Organism: Boechera stricta
Source: BstrictaCyc enzyme list, placed on PMN pathways by enzyme name (computationally predicted pathway/genome database)

Reaction steps:
1. cycloartenol + NADPH + H+ => 24(25)-dihydrocycloartenol + NADP+ (EC 1.3.1.72; RXN-4282)
   no enzyme is linked to this step in the database
2. 24(25)-dihydrocycloartenol + 6 ferrocytochrome b5 + 3 dioxygen + 5 H+ => (3β,9β)-4α-demethyl-4α-carboxy-9,19-cyclolanost-3-ol + 6 ferricytochrome b5 + 4 H2O (EC 1.14.18.9; RXN-20433)
   no enzyme is linked to this step in the database
3. (3β,9β)-4α-demethyl-4α-carboxy-9,19-cyclolanost-3-ol + NAD+ => 31-norcycloartanone + NADH + CO2 (EC 1.1.1.418; RXN-20434)
   no enzyme is linked to this step in the database
4. 31-norcycloartanone + NADPH + H+ => 31-norcycloartanol + NADP+ (EC 1.1.1.270; RXN-20435)
   no enzyme is linked to this step in the database
5. 31-norcycloartanol => 4α,14α-dimethyl-cholesta-8-enol (EC 5.5.1.9; RXN-20436)
   no enzyme is linked to this step in the database
6. 4α,14α-dimethyl-cholesta-8-enol + 3 dioxygen + 3 reduced [NADPH-hemoprotein reductase] => 4α-methyl-cholesta-8,14-dienol + formate + 4 H2O + 3 oxidized [NADPH-hemoprotein reductase] + H+ (EC 1.14.14.154; RXN-20438)
   no enzyme is linked to this step in the database
7. 4α-methyl-cholesta-8,14-dienol + NADPH + H+ => 4α-methyl-cholesta-8-enol + NADP+ (EC 1.3.1.70; RXN-20439)
   no enzyme is linked to this step in the database
8. 4α-methyl-cholesta-8-enol <=> 4α-methyl-5α-cholest-7-en-3β-ol (EC 5.3.3.5; RXN-4286)
   no enzyme is linked to this step in the database
9. 4α-methyl-5α-cholest-7-en-3β-ol + 6 ferrocytochrome b5 + 3 dioxygen + 5 H+ => 4α-carboxy-5α-cholest-7-en-3β-ol + 6 ferricytochrome b5 + 4 H2O (EC 1.14.18.M9; RXN-20440)
   no enzyme is linked to this step in the database
10. 4α-carboxy-5α-cholest-7-en-3β-ol + NAD+ => lathosterone + NADH + CO2 (EC 1.1.1.418; RXN-20441)
   no enzyme is linked to this step in the database
11. lathosterone + NADPH + H+ => lathosterol + NADP+ (EC 1.1.1.270; RXN-20442)
   no enzyme is linked to this step in the database
12. lathosterol + 2 ferrocytochrome b5 + dioxygen + 2 H+ => 7-dehydrocholesterol + 2 ferricytochrome b5 + 2 H2O (EC 1.14.19.20; 1.14.21.6-RXN)
   no enzyme is linked to this step in the database
13. 7-dehydrocholesterol + NADPH + H+ => cholesterol + NADP+ (EC 1.3.1.21; RXN66-323)
   enzyme: 7-dehydrocholesterol reductase, encoded by Bostr.26675s0132

Genes (1): Bostr.26675s0132

Identifier: PWY18C3-1
Pathway class: Sterol Biosynthesis
Linked pathways: cycloartenol -> cycloartenol biosynthesis; cholesterol -> solasodine and soladulcidine biosynthesis
Expected taxonomic range: Viridiplantae
Expected taxonomic range: Viridiplantae
References: PMID 4207200, 10852933, 25556315, 11393511, 20935049, 11125077, 11519011, 12692338, 12226510, 23717318, 17157337, 16298403, 23788733, 22180624, 17090106, 23473422, 21902244, 26671544, 26276843, 8031136, 21147141, 26876023, 28005066, 25217510

Summary (from the reference record of this pathway):
Until recently the biosynthesis of cholesterol in plants was poorly understood and only a few enzymes involved in this pathway had been characterized [PMID 25217510]. On the other hand, this pathway has been elucidated in much more detail in animals (see for instance superpathway of cholesterol biosynthesis) [PMID 21902244]. Cholesterol has been found in plants at much lower concentrations than in animals, i.e. 1-2% of the total sterols but can accumulate to significant higher levels in Solanaceae. The more prominent sterols in plants, which have been investigated in more detail are the phytosterols (C24-alkylsterols), (see phytosterol biosynthesis (plants)). The observation that cholesterol level and steroidal glycoalkaloid biosynthesis in potato appeared to be connected confirmed previous results and laid the foundation to studies that implicated the involvement of cholesterol in the biosynthesis of steroidal glycoalkaloids [PMID 23473422]. Because of their adverse effects in human diet steroidal glycoalkaloids are considered a health threat [PMID 17090106], a fact which in view of the advantageous pharmaceutical properties of steroidal glycoalkaloids resulted in considerable efforts to elucidate the underlying pathways of cholesterol, α-tomatine in tomato (see solasodine and soladulcidine biosynthesis, α-tomatine biosynthesis) [PMID 22180624, 23788733] and α-chaconine and α-solanine in potato (see α-solanine/α-chaconine biosynthesis) [PMID 16298403, 17157337]. Furthermore, cholesterol is an important component of membranes and protective surface layers and gives rise to phytoecdysteroids [PMID 11393511, 25556315]. The finding that cholesterol is usually present in plants in only diminutive amounts but rises to significant higher levels in members of the Solaneceae family suggests that the biosynthesis of cholesterol in those species might be distinct from that of other plants. For instance, in Nicotiana benthamiana the level of cholesterol reaches up to 12% of the total sterols in this plant [PMID 26671544]. The cholesterol biosynthetic pathway is the gateway to various steroids and vitamins, e.g. vitamin D3 (see vitamin D3 biosynthesis) [PMID 23717318]. Metabolic intermediates such as cycloartenol and desmosterol are branching points that either give way to plant C-24 alkylsterols (see phytosterol biosynthesis (plants)) or cholesterol. That depends on the activity of basically two enzymes competing for those substrates, i.e. the sterol C-24 methyltransferase 1 which steers the flux of carbon towards C-24 alkylsterols and in doing so lowers cholesterol biosynthesis [PMID 10852933, 12226510, 12692338] and the sterol side chain reductase (SSR2) which has been shown to form respective precursor and cholesterol by reducing the side chain of cycloartenol and desmosterol [PMID 25217510]. Using the human 24-dehydrocholesterol reductase (DHCR24) [PMID 11519011] as probe and performing an blast against the potato unigene database [PMID 11125077] and the tomato database [PMID 20935049] resulted in the identification of cDNA's (SSR2s) which encoded sterol side chain reductases in potato and tomato able to carry out the reduction of cycloartenol to form cycloartanol and desmosterol to yield cholesterol, respectively [PMID 25217510]. The SSR2 cDNA of tomato was then used in a similar fashion to identify the entire set of cholesterogenesis genes in Solanum lycopersicum and Nicotiana benthamiana, and translating this information into the reaction sequence required for the biosynthesis of cholesterol in plants [PMID 28005066, 26876023]. It was found that the catalyzing proteins of this pathway often are promiscuous and are active in related pathways such as phytosterol biosynthesis (plants) as well. This is in accordance with the evolutionary 'patchwork' hypothesis, proposing that ancestral enzymes with low substrate specificity develop narrower specificities through duplication and diversification over time, which eventually result in the genesis of new pathways with enzymes of new catalytic properties [PMID 4207200, 26276843]. This is exemplified by the C4-demethylation complex formed by sterol methyl oxidases (SMO's), 3β-hydroxysteroid dehydrogenase/C4-decarboxylase (3βHSD), and 3-oxosteroid reductase (SDR) [PMID 8031136, 21902244, 21147141]. In the cholesterol biosynthesis (plants) the tomato and Nicotiana benthamiana SMO3 and 4 encoded proteins have been found to be specific for this pathway, whereas the SMO1 and 2 encoded proteins are catalyzing reactions in the phytosterol biosynthesis (plants). Since both groups of SMO's are in a multi-enzyme complex with the promiscuous 3βHSD and SDR encoded proteins, the specificity of the SMO's determines in what pathway, cholesterol biosynthesis (plants) or phytosterol biosynthesis (plants), those enzyme complexes operate [PMID 28005066, 26876023].
